# Homologous recombination - Alkalihalobacillus phoenicis
KEGG pathway aphe03440
Organism: Alkalihalobacillus phoenicis (Prokaryotes > Bacteria > Bacilli > Alkalihalobacillus)
Projected from a reference pathway through KEGG orthologs, so not all of it need apply to this organism.
Only part of this genome's gene assignments is listed here.
Class: Genetic Information Processing > Replication and repair

## Genes
  pnp (AA0017_10185): polyribonucleotide nucleotidyltransferase [K00962; EC 2.7.7.8]
  dnaN (AA0017_19285): DNA polymerase III subunit beta [K02338; EC 2.7.7.7]
  recA (AA0017_10065): recombination protein RecA [K03553]
  recG (AA0017_05335): ATP-dependent DNA helicase RecG [K03655; EC 5.6.2.4]
